(S)-allantoin degradation in Paenibacillus algorifonticola

Class: Nitrogen metabolism. Proteins placed by automatic annotation (unreviewed entries).

Sub-pathway: allantoate from (S)-allantoin
Step 1 of 1: allantoinase (EC 3.5.2.5). Genes: allB (SAMN04487969_101566, A0A1I1YMJ7), allB (SAMN04487969_12725, A0A1I2HZ11)
  (S)-allantoin + H2O = allantoate + H(+) [RHEA:17029]
